(R)-pantothenate biosynthesis in Halopseudomonas bauzanensis

Class: Cofactor biosynthesis. Proteins placed by automatic annotation (unreviewed entries).

Sub-pathway: (R)-pantoate from 3-methyl-2-oxobutanoate
Step 1 of 2: 3-methyl-2-oxobutanoate hydroxymethyltransferase (EC 2.1.2.11). Genes: panB (SAMN04487855_1884, A0A031M847)
  (6R)-5,10-methylene-5,6,7,8-tetrahydrofolate + 3-methyl-2-oxobutanoate + H2O = 2-dehydropantoate + (6S)-5,6,7,8-tetrahydrofolate [RHEA:11824]
Step 2 of 2: 2-dehydropantoate 2-reductase (EC 1.1.1.169). Genes: SAMN04487855_0881 (A0A1I4K000), SAMN04487855_2313 (A0A1I4N456)
  (R)-pantoate + NADP(+) = 2-dehydropantoate + NADPH + H(+) [RHEA:16233]

Sub-pathway: (R)-pantothenate from (R)-pantoate and beta-alanine
Step 1 of 1: pantoate--beta-alanine ligase (AMP-forming) (EC 6.3.2.1). Genes: panC (SAMN04487855_1885, A0A1I4MBE3)
  (R)-pantoate + beta-alanine + ATP = (R)-pantothenate + AMP + diphosphate + H(+) [RHEA:10912]
